Proline metabolism in Phaseolus vulgaris

Organism: Phaseolus vulgaris. PlantSEED functional roles with their genes and reactions; genes were assigned by protein similarity to curated Arabidopsis enzymes.

Arginase (EC 3.5.3.1)
  genes: Phvul.010G081600.1
  H2O + L-Arginine => Ornithine + Urea
Ornithine aminotransferase (EC 2.6.1.13)
  genes: Phvul.002G180400.1
  2-Oxoglutarate + Ornithine <=> L-Glutamate + L-Glutamate5-semialdehyde
Glutamate 5-kinase (EC 2.7.2.11)
  genes: Phvul.008G230300.1, Phvul.008G115100.1, Phvul.001G236900.1, Phvul.010G015400.1
  ATP + NADPH + L-Glutamate + H+ <=> NADP + ADP + Phosphate + L-Glutamate5-semialdehyde
Pyrroline-5-carboxylate reductase (EC 1.5.1.2)
  genes: Phvul.001G124300.1
  NADPH + 2 H+ + 1-Pyrroline-5-carboxylate => NADP + L-Proline

Class: Amino acids

MetaCyc pathways covered: L-arginine degradation VI (arginase 2 pathway); L-proline biosynthesis I; L-proline biosynthesis III